Organism: Saccharum spontaneum
Source: MapMan bin assignment (PLAZA 5.0)

Genes assigned to this bin (7):
Sspon.02G0049760-1C, Sspon.02G0049760-2D, Sspon.04G0017850-1A, Sspon.04G0017850-1T, Sspon.04G0017850-2B, Sspon.04G0017850-3C, Sspon.04G0017850-4D

MapMan bin: Cellular respiration > oxidative phosphorylation > cytochrome c oxidase complex > accessory assembly components > metallochaperone component HCC/SCO1
Identifier: 2.4.5.2.9
Parent bin: Cellular respiration > oxidative phosphorylation > cytochrome c oxidase complex > accessory assembly components
